L-tryptophan biosynthesis in Nitrospira japonica

Class: Amino-acid biosynthesis. Proteins placed by automatic annotation (unreviewed entries).

Sub-pathway: L-tryptophan from chorismate
Step 1 of 5: anthranilate synthase (EC 4.1.3.27). Genes: trpE (NSJP_3200, A0A1W1I8M4)
  chorismate + L-glutamine = anthranilate + pyruvate + L-glutamate + H(+) [RHEA:21732]
Step 2 of 5: anthranilate phosphoribosyltransferase (EC 2.4.2.18). Genes: trpD (NSJP_3202, A0A1W1I912)
  N-(5-phospho-beta-D-ribosyl)anthranilate + diphosphate = 5-phospho-alpha-D-ribose 1-diphosphate + anthranilate [RHEA:11768]
Step 5 of 5: tryptophan synthase (EC 4.2.1.20). Genes: trpA (NSJP_3207, A0A1W1I8N9), trpB (NSJP_3206, A0A1W1I991)
  (1S,2R)-1-C-(indol-3-yl)glycerol 3-phosphate + L-serine = D-glyceraldehyde 3-phosphate + L-tryptophan + H2O [RHEA:10532]
